A KEGG organism pathway
Organism: Polynucleobacter sp. SHI2 (Prokaryotes > Bacteria > Betaproteobacteria > Polynucleobacter)
Genes are placed on KEGG's reference pathway by orthology. The organism may not use every step.

[Reactions]
- Propenoyl-CoA <=> 3-Hydroxypropionyl-CoA. 3-Hydroxypropionyl-CoA <=> Propenoyl-CoA + H2O (R03045, EC 4.2.1.17). Catalysed by enoyl-CoA hydratase: PSHI2_09960.
- 3-Oxopropanoate => Acetyl-CoA. 3-Oxopropanoate + CoA + NAD+ <=> Acetyl-CoA + CO2 + NADH + H+ (R00705, EC 1.2.1.18, 1.2.1.27). Catalysed by malonate-semialdehyde dehydrogenase (acetylating) / methylmalonate-semialdehyde dehydrogenase: mmsA-1 (PSHI2_06610).
- 3-Oxopropanoate => Acetyl-CoA. 3-Oxopropanoate + CoA + NADP+ <=> Acetyl-CoA + CO2 + NADPH + H+ (R00706, EC 1.2.1.18). Catalysed by malonate-semialdehyde dehydrogenase (acetylating) / methylmalonate-semialdehyde dehydrogenase: mmsA-1.
- beta-Alanine => Pantothenate. ATP + (R)-Pantoate + beta-Alanine <=> AMP + Diphosphate + Pantothenate (R02473, EC 6.3.2.1). Catalysed by pantoate--beta-alanine ligase: panC (PSHI2_05710).
- L-Aspartate => beta-Alanine. L-Aspartate <=> beta-Alanine + CO2 (R00489, EC 4.1.1.11). Catalysed by aspartate 1-decarboxylase: panD (PSHI2_17160).
- Malonyl-CoA => Acetyl-CoA. Malonyl-CoA <=> Acetyl-CoA + CO2 (R00233, EC 4.1.1.9). Catalysed by malonyl-CoA decarboxylase: PSHI2_05610.

Name of this pathway: beta-Alanine metabolism - Polynucleobacter sp. SHI2
KEGG pathway poly00410
Class: Metabolism > Metabolism of other amino acids
